Organism: Rattus norvegicus
EC: 3.2.1.28

Reactions catalysed
Trehalose + Water => β-D-Glucose + α-D-Glucose

Enzyme or complex: Trehalase (Treh, UniProt G3V7Q9)